MapMan bin: Chromatin organisation > organelle machinery > plastid nucleoid-associated activities > DNA-binding factor (PEND)
Species: Amborella trichopoda
Database: MapMan bin assignment (PLAZA 5.0)
Identifier: 12.6.2.1
Parent bin: Chromatin organisation > organelle machinery > plastid nucleoid-associated activities

Genes assigned to this bin (1):
- ATR1126G067
